FAD biosynthesis in Tranquillimonas alkanivorans

Class: Cofactor biosynthesis. Proteins placed by automatic annotation (unreviewed entries).

Sub-pathway: FAD from FMN
Step 1 of 1: FAD synthase (EC 2.7.7.2); riboflavin kinase (EC 2.7.1.26). Genes: SAMN04488047_103212 (A0A1I5NCJ6)
  FMN + ATP + H(+) = FAD + diphosphate [RHEA:17237]
  riboflavin + ATP = FMN + ADP + H(+) [RHEA:14357]
